Aminoacyl-tRNA biosynthesis - Bacillaceae bacterium IKA-2
KEGG pathway bbam00970
Organism: Bacillaceae bacterium IKA-2 (Prokaryotes > Bacteria > Bacilli > unclassified Bacillaceae)
The steps and any description are KEGG's general ones. This genome's genes are matched to them by orthology.
Only part of this genome's gene assignments is listed here.
Class: Genetic Information Processing > Translation

Reactions
L-Tyrosine => L-Tyrosyl-tRNA(Tyr). ATP + L-Tyrosine + tRNA(Tyr) <=> AMP + Diphosphate + L-Tyrosyl-tRNA(Tyr) (R02918, EC 6.1.1.1). Catalysed by tyrosyl-tRNA synthetase: tyrS (RJD24_16690).
L-Alanine => L-Alanyl-tRNA. ATP + L-Alanine + tRNA(Ala) <=> AMP + Diphosphate + L-Alanyl-tRNA (R03038, EC 6.1.1.7). Catalysed by alanyl-tRNA synthetase: alaS (RJD24_04015).
L-Arginine => L-Arginyl-tRNA(Arg). ATP + L-Arginine + tRNA(Arg) <=> AMP + Diphosphate + L-Arginyl-tRNA(Arg) (R03646, EC 6.1.1.19). Catalysed by arginyl-tRNA synthetase: argS (RJD24_01960).
L-Asparagine => L-Asparaginyl-tRNA(Asn). ATP + L-Asparagine + tRNA(Asn) <=> AMP + Diphosphate + L-Asparaginyl-tRNA(Asn) (R03648, EC 6.1.1.22). Catalysed by asparaginyl-tRNA synthetase: asnS (RJD24_06475).
L-Asparaginyl-tRNA(Asn) => L-Aspartyl-tRNA(Asn). L-Asparaginyl-tRNA(Asn) + L-Glutamate + Orthophosphate + ADP <=> L-Aspartyl-tRNA(Asn) + L-Glutamine + ATP + H2O (R04212, EC 6.3.5.6). Catalysed by aspartyl-tRNA(Asn)/glutamyl-tRNA(Gln) amidotransferase subunit A: gatA (RJD24_21125); aspartyl-tRNA(Asn)/glutamyl-tRNA(Gln) amidotransferase subunit B: gatB (RJD24_21120); aspartyl-tRNA(Asn)/glutamyl-tRNA(Gln) amidotransferase subunit C: gatC (RJD24_21130).
L-Cysteine => L-Cysteinyl-tRNA(Cys). ATP + L-Cysteine + tRNA(Cys) <=> AMP + Diphosphate + L-Cysteinyl-tRNA(Cys) (R03650, EC 6.1.1.16). Catalysed by cysteinyl-tRNA synthetase: cysS (RJD24_00745).
L-Glutamate => L-Glutamyl-tRNA(Gln). ATP + L-Glutamate + tRNA(Gln) <=> AMP + Diphosphate + L-Glutamyl-tRNA(Gln) (R03651, EC 6.1.1.24). Catalysed by nondiscriminating glutamyl-tRNA synthetase: gltX (RJD24_00755).
Glutaminyl-tRNA => L-Glutamyl-tRNA(Gln). Glutaminyl-tRNA + L-Glutamate + Orthophosphate + ADP <=> L-Glutamyl-tRNA(Gln) + L-Glutamine + ATP + H2O (R03905, EC 6.3.5.7). Catalysed by aspartyl-tRNA(Asn)/glutamyl-tRNA(Gln) amidotransferase subunit A: gatA; aspartyl-tRNA(Asn)/glutamyl-tRNA(Gln) amidotransferase subunit B: gatB; aspartyl-tRNA(Asn)/glutamyl-tRNA(Gln) amidotransferase subunit C: gatC.
L-Histidine => L-Histidyl-tRNA(His). ATP + L-Histidine + tRNA(His) <=> AMP + Diphosphate + L-Histidyl-tRNA(His) (R03655, EC 6.1.1.21). Catalysed by histidyl-tRNA synthetase: hisS (RJD24_03910).
L-Isoleucine => L-Isoleucyl-tRNA(Ile). ATP + L-Isoleucine + tRNA(Ile) <=> AMP + Diphosphate + L-Isoleucyl-tRNA(Ile) (R03656, EC 6.1.1.5). Catalysed by isoleucyl-tRNA synthetase: ileS (RJD24_13830).
L-Leucine => L-Leucyl-tRNA. ATP + L-Leucine + tRNA(Leu) <=> AMP + Diphosphate + L-Leucyl-tRNA (R03657, EC 6.1.1.4). Catalysed by leucyl-tRNA synthetase: leuS (RJD24_17005).
L-Lysine => L-Lysyl-tRNA. ATP + L-Lysine + tRNA(Lys) <=> AMP + Diphosphate + L-Lysyl-tRNA (R03658, EC 6.1.1.6). Catalysed by lysyl-tRNA synthetase, class II: lysS (RJD24_00885).
L-Methionine => L-Methionyl-tRNA. ATP + L-Methionine + tRNA(Met) <=> AMP + Diphosphate + L-Methionyl-tRNA (R03659, EC 6.1.1.10). Catalysed by methionyl-tRNA synthetase: metG (RJD24_01110).
L-Methionyl-tRNA + 10-Formyltetrahydrofolate <=> Tetrahydrofolate + N-Formylmethionyl-tRNA (R03940, EC 2.1.2.9). Catalysed by methionyl-tRNA formyltransferase: fmt (RJD24_13705).
L-Phenylalanine => L-Phenylalanyl-tRNA(Phe). ATP + L-Phenylalanine + tRNA(Phe) <=> AMP + Diphosphate + L-Phenylalanyl-tRNA(Phe) (R03660, EC 6.1.1.20). Catalysed by phenylalanyl-tRNA synthetase alpha chain: pheS (RJD24_16275); phenylalanyl-tRNA synthetase beta chain: pheT (RJD24_16270).
L-Serine => L-Seryl-tRNA(Ser). ATP + L-Serine + tRNA(Ser) <=> AMP + Diphosphate + L-Seryl-tRNA(Ser) (R03662, EC 6.1.1.11). Catalysed by seryl-tRNA synthetase: serS (RJD24_01320).
L-Threonine => L-Threonyl-tRNA(Thr). ATP + L-Threonine + tRNA(Thr) <=> AMP + Diphosphate + L-Threonyl-tRNA(Thr) (R03663, EC 6.1.1.3). Catalysed by threonyl-tRNA synthetase: thrS (RJD24_16380).
L-Aspartate => L-Aspartyl-tRNA(Asp). tRNA(Asp) + L-Aspartate + ATP <=> L-Aspartyl-tRNA(Asp) + Diphosphate + AMP (R05577, EC 6.1.1.12). Catalysed by aspartyl-tRNA synthetase: aspS (RJD24_03915).
L-Glutamate => L-Glutamyl-tRNA(Glu). tRNA(Glu) + L-Glutamate + ATP <=> L-Glutamyl-tRNA(Glu) + Diphosphate + AMP (R05578, EC 6.1.1.24). Catalysed by nondiscriminating glutamyl-tRNA synthetase: gltX.
L-Serine => L-Seryl-tRNA(Sec). ATP + L-Serine + tRNA(Sec) <=> AMP + Diphosphate + L-Seryl-tRNA(Sec) (R08218, EC 6.1.1.11). Catalysed by seryl-tRNA synthetase: serS.
L-Seryl-tRNA(Sec) => L-Selenocysteinyl-tRNA(Sec). L-Seryl-tRNA(Sec) + Selenophosphoric acid <=> L-Selenocysteinyl-tRNA(Sec) + Orthophosphate (R08219, EC 2.9.1.1). Catalysed by L-seryl-tRNA(Ser) seleniumtransferase: selA (RJD24_12025).

Other genes on the map
RJD24_00400: tRNA-Asn [K14220]
RJD24_04660: tRNA-Asn [K14220]
RJD24_20190: tRNA-His [K14226]
RJD24_12105: tRNA-Sec [K14238]
